Minicystis-rosea (paromita98/RECONSTRUCTION-OF-GENOME-SCALE-METABOLIC-MODEL): catechol degradation to 2-hydroxypentadienoate II
Organism: Minicystis rosea
4 reactions and 2 genes.

- H+ + 4-Oxalocrotonate => CO2 + Oxopent-4-enoate in the cytosol. 4-Oxalocrotonate carboxy-lyase (EC 4.1.1.77), no gene assigned.
- H2O + NAD + 2-Hydroxymuconic semialdehyde <=> 2 H+ + NADH + 2-Hydroxymuconate in the cytosol. 2-Hydroxymuconate semialdehyde:NAD+ 6-oxidoreductase (EC 1.2.1.85), encoded by NZ_CP016211_1_13020387_13018873 or NZ_CP016211_1_6728941_6727532.
- H+ + 2-Oxo-5-methyl-cis-muconate => CO2 + 2-Hydroxy-cis-hex-2,4-dienoate in the cytosol. 2-Oxo-5-methyl-cis-muconate carboxy-lyase (EC 4.1.1.77), no gene assigned.
- H+ + (2Z)-5-oxohex-2-enedioate => CO2 + 2-keto-4-pentenoate in the cytosol. 4-oxalocrotonate carboxy-lyase (EC 4.1.1.77), no gene assigned.